Glycerophospholipid metabolism in Flavisphingopyxis soli

Class: Membrane lipid metabolism. Proteins placed by automatic annotation (unreviewed entries).

Member: glycerol-3-phosphate dehydrogenase [NAD(P)(+)] (EC 1.1.1.94); glycerol-3-phosphate dehydrogenase (NAD(+)) (EC 1.1.1.8). Genes: gpsA (FSZ31_01625, A0A5C6UKP5)
  sn-glycerol 3-phosphate + NAD(+) = dihydroxyacetone phosphate + NADH + H(+) [RHEA:11092]
  sn-glycerol 3-phosphate + NADP(+) = dihydroxyacetone phosphate + NADPH + H(+) [RHEA:11096]
